EMBL GEMs Syntrophaceticus schinkii Sp3: Anaplerotic Reactions
Organism: Syntrophaceticus schinkii Sp3
3 reactions and 2 genes.
The model file names no subsystems; reactions are grouped by the subsystem or pathway that their identifiers have in BiGG, VMH, KEGG or MetaCyc, so a group may be only a fragment of its pathway.

1. Inorganic diphosphatase, EC 3.6.1.1
   H2O + Diphosphate -> H+ + 2 Phosphate  (cytosol)
   Genes: WP_044665694.1 or WP_084710830.1

2. Inorganic triphosphatase, EC 3.6.1.25
   H2O + Inorganic triphosphate -> H+ + Phosphate + Diphosphate  (cytosol)
   Genes: WP_044665694.1 or WP_084710830.1

3. Phosphoenolpyruvate carboxylase, EC 4.1.1.31
   CO2 + H2O + Phosphoenolpyruvate -> H+ + Oxaloacetate + Phosphate  (cytosol)

Genes: WP_044665694.1, WP_084710830.1